Wrap53
Organism: Mus musculus (translated from human by orthology)
Evidence: text mining, prediction, high-throughput screens or automatic expansion of pathway diagrams; not curated as such by hand
Identifier: Q8VC51
Protein name: Telomerase Cajal body protein 1

Text-mined or predicted regulation:
Tp53 (Cellular tumor antigen p53) induces transcription of Wrap53 [ExTRI; PMID 19250907, 21924287]
Ctcf (Transcriptional repressor CTCF) induces transcription of Wrap53 [ENCODE-proximal, ExTRI, PAZAR, DoRothEA confidence D; PMID 24696455]
Transcription factors without a cited paper, each regulates transcription of Wrap53: E2f1, Elf1, Elk4, Etv1, Gabpa, Irf2, Kmt2b, Mnt, Nr2c2, Sp4, Srebf1, Tgif2, Zbtb11, Zbtb33, Zhx2 [ReMap, DoRothEA confidence D]; Ep300, Nfkb1, Yy1 [ENCODE-proximal]; Ets1 [JASPAR, PAZAR, ReMap, DoRothEA confidence B]; Foxp1, Gata3 [PAZAR, DoRothEA confidence D]; Six5 [ENCODE-proximal, ReMap, DoRothEA confidence D]; Znf263 [ENCODE-proximal, PAZAR, DoRothEA confidence D]